Organism: Frankia casuarinae. Proteins placed by automatic annotation (unreviewed entries).

Other members. Genes: Francci3_0715 (Q2JF43)

Pathway: dTDP-L-rhamnose biosynthesis (carbohydrate biosynthesis) in Frankia casuarinae.
